# O-Antigen nucleotide sugar biosynthesis - Brevibacterium sp. CS2
KEGG pathway bri00541
Organism: Brevibacterium sp. CS2 (Prokaryotes > Bacteria > Actinomycetota > Brevibacterium)
Genes are placed on KEGG's reference pathway by orthology. The organism may not use every step.
Class: Metabolism > Glycan biosynthesis and metabolism

[Reactions]
- UDP-glucose => UDP-glucuronate. UDP-glucose + H2O + 2 NAD+ <=> UDP-glucuronate + 2 NADH + 2 H+ (R00286, EC 1.1.1.22). Catalysed by UDPglucose 6-dehydrogenase: FDF13_12155.
- N-Acetyl-D-mannosamine 6-phosphate <=> N-Acetylneuraminate 9-phosphate. N-Acetylneuraminate 9-phosphate + Orthophosphate <=> N-Acetyl-D-mannosamine 6-phosphate + Phosphoenolpyruvate + H2O (R04435, EC 2.5.1.56). Catalysed by N-acetylneuraminate synthase: FDF13_06745.
- N-Acetyl-D-mannosamine => N-Acetylneuraminate. N-Acetylneuraminate + Orthophosphate <=> N-Acetyl-D-mannosamine + Phosphoenolpyruvate + H2O (R01804, EC 2.5.1.56). Catalysed by N-acetylneuraminate synthase: FDF13_06745.
- D-Glucose 1-phosphate <=> UDP-glucose. UTP + D-Glucose 1-phosphate <=> Diphosphate + UDP-glucose (R00289, EC 2.7.7.9). Catalysed by UTP--glucose-1-phosphate uridylyltransferase: galU (FDF13_06400).
- N-Acetyl-alpha-D-glucosamine 1-phosphate => UDP-N-acetyl-alpha-D-glucosamine. UTP + N-Acetyl-alpha-D-glucosamine 1-phosphate <=> Diphosphate + UDP-N-acetyl-alpha-D-glucosamine (R00416, EC 2.7.7.23). Catalysed by bifunctional UDP-N-acetylglucosamine pyrophosphorylase / glucosamine-1-phosphate N-acetyltransferase: glmU (FDF13_07745).
